Organism: Schizosaccharomyces cryophilus OY26. Proteins placed by automatic annotation (unreviewed entries).

Member: pyridoxal 5'-phosphate synthase (glutamine hydrolyzing) (EC 4.3.3.6). Genes: SPOG_03685 (S9XHJ0)
  aldehydo-D-ribose 5-phosphate + D-glyceraldehyde 3-phosphate + L-glutamine = pyridoxal 5'-phosphate + L-glutamate + phosphate + 3 H2O + H(+) [RHEA:31507]

Pathway: pyridoxal 5'-phosphate biosynthesis (cofactor biosynthesis) in Schizosaccharomyces cryophilus OY26.
